A KEGG organism pathway
Organism: Catenulispora acidiphila (Prokaryotes > Bacteria > Actinomycetota > Catenulispora)
Genes are placed on KEGG's reference pathway by orthology. The organism may not use every step.

## Reactions
  UDP-glucose => UDP-6-sulfoquinovose. UDP-glucose + Sulfite <=> UDP-6-sulfoquinovose + H2O (R05775, EC 3.13.1.1). Catalysed by UDP-sulfoquinovose synthase: Caci_6269.
  (2R)-3-Sulfolactate <=> 3-Sulfopyruvate. (2R)-3-Sulfolactate + NAD+ <=> 3-Sulfopyruvate + NADH + H+ (R07136, EC 1.1.1.37). Catalysed by malate dehydrogenase: Caci_7973.

## Compounds on the reference map, across all species
Pyruvate; UDP-glucose; D-Glucose; Sulfite; D-Glucose 1-phosphate; D-Xylulose 5-phosphate; Sulfoacetaldehyde; 2-Hydroxyethanesulfonate; Hydroxyacetone; 3-Sulfopyruvate; HSO3-; (S)-3-Sulfolactate; UDP-6-sulfoquinovose; (2R)-3-Sulfolactate; Sulfoquinovosyldiacylglycerol; Sulfoacetate; (R)-2,3-Dihydroxypropane-1-sulfonate; Sulfoacetyl-CoA; 6-Deoxy-6-sulfo-D-fructose; 6-Deoxy-6-sulfo-D-fructose 1-phosphate; 6-Deoxy-6-sulfo-D-glucono-1,5-lactone; 2-Dehydro-3,6-dideoxy-6-sulfo-D-gluconate; (2S)-3-Sulfolactaldehyde; 6-Deoxy-6-sulfo-D-gluconate; 6-Sulfo-alpha-D-quinovose; 6-Sulfo-beta-D-quinovose; (2S)-2,3-Dihydroxypropane-1-sulfonate; 3-Oxopropane-1-sulfonate; 6-Dehydro-D-glucose; 4-Deoxy-4-sulfo-D-erythrose; 4-Deoxy-4-sulfo-D-erythrulose; 3-Hydroxypropane-1-sulfonate; 3-Sulfopropionyl-CoA; 3-Sulfopropionate; 2-Oxo-3-hydroxypropane-1-sulfonate; 2-Dehydro-3,6-dideoxy-6-sulfo-D-galactonate; 6-Deoxy-6-sulfo-D-galactonate; Sulfofucose; 6-Deoxy-6-sulfo-D-galactono-1,5-lactone

Name of this pathway: Sulfoquinovose metabolism - Catenulispora acidiphila
KEGG pathway cai00566
Class: Metabolism > Carbohydrate metabolism

## Related pathways
  Glycolysis / Gluconeogenesis; Taurine and hypotaurine metabolism; Pyruvate metabolism; Propanoate metabolism; Sulfur metabolism
